D-ribose 5-phosphate biosynthesis in Methanohalobium evestigatum Z-7303

Class: Carbohydrate biosynthesis. Proteins placed by automatic annotation (unreviewed entries).

Member: 5,6,7,8-tetrahydromethanopterin hydro-lyase (EC 4.2.1.147); 3-hexulose-6-phosphate synthase (EC 4.1.2.43). Genes: fae-hps (Metev_1698, D7EB20)
  5,6,7,8-tetrahydromethanopterin + formaldehyde = 5,10-methylenetetrahydromethanopterin + H2O [RHEA:24678]
  D-ribulose 5-phosphate + formaldehyde = D-arabino-hex-3-ulose 6-phosphate [RHEA:25201]
